C5-Branched dibasic acid metabolism - Mycobacterium tuberculosis H37Rv
KEGG pathway mtu00660
Organism: Mycobacterium tuberculosis H37Rv (Prokaryotes > Bacteria > Actinomycetota > Mycobacterium)
Derived from the reference map by orthology, which does not show that the pathway is active here.
Class: Metabolism > Carbohydrate metabolism

Isoleucine biosynthesis, pyruvate => 2-oxobutanoate (module M00535, partly present)
1) Pyruvate => (R)-2-Methylmalate. Reaction R07399. No gene is listed for this step.
2) (R)-2-Methylmalate <=> 2-Methylmaleate. (R)-2-Methylmalate <=> 2-Methylmaleate + H2O (R03896, EC 4.2.1.35). Catalysed by 3-isopropylmalate/(R)-2-methylmalate dehydratase large subunit: leuC (Rv2988c); 3-isopropylmalate/(R)-2-methylmalate dehydratase small subunit: leuD (Rv2987c).
3) 2-Methylmaleate <=> D-erythro-3-Methylmalate. 2-Methylmaleate + H2O <=> D-erythro-3-Methylmalate (R03898, EC 4.2.1.35). Catalysed by 3-isopropylmalate/(R)-2-methylmalate dehydratase large subunit: leuC; 3-isopropylmalate/(R)-2-methylmalate dehydratase small subunit: leuD.
4) D-erythro-3-Methylmalate <=> 2-Oxobutanoate. 2-Oxobutanoate + CO2 + NADH + H+ <=> D-erythro-3-Methylmalate + NAD+ (R00994, EC 1.1.1.85). Catalysed by 3-isopropylmalate dehydrogenase: leuB (Rv2995c).

Further reactions
* Pyruvate => (S)-2-Acetolactate. (S)-2-Acetolactate + CO2 <=> 2 Pyruvate (R00226, EC 2.2.1.6). Catalysed by acetolactate synthase I/II/III large subunit: ilvB1 (Rv3003c), ilvB2 (Rv3470c), ilvX (Rv3509c); acetolactate synthase I/III small subunit: ilvN (Rv3002c).
* Itaconate <=> Itaconyl-CoA. ATP + Itaconate + CoA <=> ADP + Orthophosphate + Itaconyl-CoA (R02404, EC 6.2.1.5). Catalysed by succinyl-CoA synthetase alpha subunit: sucD (Rv0952); succinyl-CoA synthetase beta subunit: sucC (Rv0951).

Compounds on the reference map, across all species
Pyruvate; Acetyl-CoA; L-Glutamate; 2-Oxoglutarate; Acetate; Glyoxylate; Propanoyl-CoA; 2-Oxobutanoate; cis-Aconitate; Itaconate; Itaconyl-CoA; 4-Methylene-L-glutamate; (R)-Acetoin; (3S)-Citramalyl-CoA; 4-Methylene-L-glutamine; Mesaconate; 2-Methylmaleate; trans-Aconitate; (R)-2-Methylmalate; (S)-2-Methylmalate; 2-Hydroxyglutarate; Propanoyl phosphate; L-threo-3-Methylaspartate; (S)-2-Acetolactate; L-erythro-3-Methylmalyl-CoA; 2-Methylfumaryl-CoA; L-threo-3-Methylmalate; Methyloxaloacetate; D-threo-3-Methylmalate; D-erythro-3-Methylmalate; Parapyruvate; 4-Hydroxy-4-methylglutamate; 4-Methylene-2-oxoglutarate; 4-Methyl-L-glutamate; 2-Hydroxyparaconate

Related pathways
* Glycolysis / Gluconeogenesis; Citrate cycle (TCA cycle); Alanine, aspartate and glutamate metabolism; Valine, leucine and isoleucine biosynthesis; Pyruvate metabolism; Propanoate metabolism; Nicotinate and nicotinamide metabolism
